AGORA2 Alistipes shahii ERR2221103: Peptide metabolism
Organism: Alistipes shahii ERR2221103
18 reactions and 3 genes.

reaction | equation | compartment | EC | gene rule | PMID
Hydrolysis of L-alanyl-L-aspartate | L-alanyl-L-aspartate + Water <=> L-alanine + L-aspartate | cytosol | 3.4.11.23 | ERR2221103.contigs.RAST.CDS.2309 or (ERR2221103.contigs.RAST.CDS.311 or ERR2221103.contigs.RAST.CDS.569) | -
Hydrolysis of L-alanyl-L-glutamine | L-alanyl-L-glutamine + Water <=> L-alanine + L-glutamine | cytosol | 3.4.11.23 | ERR2221103.contigs.RAST.CDS.2309 or (ERR2221103.contigs.RAST.CDS.311 or ERR2221103.contigs.RAST.CDS.569) | -
Hydrolysis of L-alanyl-L-glutamate | L-alanyl-L-glutamate + Water <=> L-alanine + L-glutamate | cytosol | 3.4.11.23 | ERR2221103.contigs.RAST.CDS.2309 or (ERR2221103.contigs.RAST.CDS.311 or ERR2221103.contigs.RAST.CDS.569) | -
Hydrolysis of L-alanylglycine | L-alanylglycine + Water <=> L-alanine + Glycine | cytosol | 3.4.11.23 | ERR2221103.contigs.RAST.CDS.2309 or (ERR2221103.contigs.RAST.CDS.311 or ERR2221103.contigs.RAST.CDS.569) | -
Hydrolysis of L-alanyl-L-histidine | L-alanyl-L-histidine + Water <=> L-alanine + L-histidine | cytosol | 3.4.11.23 | ERR2221103.contigs.RAST.CDS.2309 or (ERR2221103.contigs.RAST.CDS.311 or ERR2221103.contigs.RAST.CDS.569) | -
Hydrolysis of L-alanyl-L-leucine | L-alanyl-L-leucine + Water <=> L-alanine + L-leucine | cytosol | 3.4.11.23 | ERR2221103.contigs.RAST.CDS.2309 or (ERR2221103.contigs.RAST.CDS.569 or ERR2221103.contigs.RAST.CDS.311) | -
Hydrolysis of L-alanyl-L-threonine | L-alanyl-L-threonine + Water <=> L-alanine + L-threonine | cytosol | 3.4.11.23 | ERR2221103.contigs.RAST.CDS.2309 or (ERR2221103.contigs.RAST.CDS.311 or ERR2221103.contigs.RAST.CDS.569) | -
Hydrolysis of L-methionyl-L-alanine | Water + L-methionyl-L-alanine <=> L-alanine + L-methionine | cytosol | 3.4.11.23 | ERR2221103.contigs.RAST.CDS.2309 or (ERR2221103.contigs.RAST.CDS.569 or ERR2221103.contigs.RAST.CDS.311) | -
Hydrolysis of Glycyl-L-methionine | Glycyl-L-methionine + Water <=> Glycine + L-methionine | cytosol | 3.4.11.23 | ERR2221103.contigs.RAST.CDS.2309 or (ERR2221103.contigs.RAST.CDS.569 or ERR2221103.contigs.RAST.CDS.311) | -
Hydrolysis of Glycyl-L-asparagine | Glycyl-L-asparagine + Water <=> L-asparagine + Glycine | cytosol | 3.4.11.23 | ERR2221103.contigs.RAST.CDS.2309 or (ERR2221103.contigs.RAST.CDS.311 or ERR2221103.contigs.RAST.CDS.569) | -
Hydrolysis of Glycyl-L-aspartate | Glycyl-L-aspartate + Water <=> L-aspartate + Glycine | cytosol | 3.4.11.23 | ERR2221103.contigs.RAST.CDS.2309 or (ERR2221103.contigs.RAST.CDS.569 or ERR2221103.contigs.RAST.CDS.311) | -
Hydrolysis of Glycyl-L-glutamine | Glycyl-L-glutamine + Water <=> L-glutamine + Glycine | cytosol | 3.4.11.23 | ERR2221103.contigs.RAST.CDS.2309 or (ERR2221103.contigs.RAST.CDS.311 or ERR2221103.contigs.RAST.CDS.569) | -
Hydrolysis of Glycyl-L-glutamate | Glycyl-L-glutamate + Water <=> L-glutamate + Glycine | cytosol | 3.4.11.23 | ERR2221103.contigs.RAST.CDS.2309 or (ERR2221103.contigs.RAST.CDS.311 or ERR2221103.contigs.RAST.CDS.569) | -
Hydrolysis of Glycylleucine | Glycylleucine + Water <=> Glycine + L-leucine | cytosol | 3.4.11.2 | ERR2221103.contigs.RAST.CDS.2309 or (ERR2221103.contigs.RAST.CDS.569 or ERR2221103.contigs.RAST.CDS.311) | -
Hydrolysis of Glycylphenylalanine | Glycylphenylalanine + Water <=> Glycine + L-phenylalanine | cytosol | 3.4.11.2 | ERR2221103.contigs.RAST.CDS.2309 or (ERR2221103.contigs.RAST.CDS.311 or ERR2221103.contigs.RAST.CDS.569) | -
Hydrolysis of Prolylglycine | Glycylproline + Water <=> Glycine + L-proline | cytosol | 3.4.13.18 | ERR2221103.contigs.RAST.CDS.2309 or (ERR2221103.contigs.RAST.CDS.311 or ERR2221103.contigs.RAST.CDS.569) | -
Hydrolysis of Glycyl-L-tyrosine | Glycyl-L-tyrosine + Water <=> Glycine + L-tyrosine | cytosol | 3.4.11.23 | ERR2221103.contigs.RAST.CDS.2309 or (ERR2221103.contigs.RAST.CDS.311 or ERR2221103.contigs.RAST.CDS.569) | -
Gly-Cys aminopeptidase | Gly-Cys + Water => L-cysteine + Glycine | cytosol | - | ERR2221103.contigs.RAST.CDS.2309 or (ERR2221103.contigs.RAST.CDS.569 or ERR2221103.contigs.RAST.CDS.311) | -